L-phenylalanine degradation in Anopheles aquasalis

Class: Amino-acid degradation. Proteins placed by automatic annotation (unreviewed entries).

Sub-pathway: acetoacetate and fumarate from L-phenylalanine
Step 1 of 6: phenylalanine 4-monooxygenase (EC 1.14.16.1). Genes: T1E8D8
  (6R)-L-erythro-5,6,7,8-tetrahydrobiopterin + L-phenylalanine + O2 = (4aS,6R)-4a-hydroxy-L-erythro-5,6,7,8-tetrahydrobiopterin + L-tyrosine [RHEA:20273]
Step 2 of 6: tyrosine transaminase (EC 2.6.1.5); aromatic-amino-acid transaminase (EC 2.6.1.57). Genes: T1E9V1
  L-tyrosine + 2-oxoglutarate = 3-(4-hydroxyphenyl)pyruvate + L-glutamate [RHEA:15093]
Step 4 of 6: homogentisate 1,2-dioxygenase (EC 1.13.11.5). Genes: T1DKC8
  homogentisate + O2 = 4-maleylacetoacetate + H(+) [RHEA:15449]
Step 5 of 6: maleylacetoacetate isomerase (EC 5.2.1.2); glutathione transferase (EC 2.5.1.18). Genes: T1DQC5
  4-maleylacetoacetate = 4-fumarylacetoacetate [RHEA:14817]
  RX + glutathione = an S-substituted glutathione + a halide anion + H(+) [RHEA:16437]
Step 6 of 6: fumarylacetoacetase (EC 3.7.1.2). Genes: T1DQ38
  4-fumarylacetoacetate + H2O = acetoacetate + fumarate + H(+) [RHEA:10244]
